# Protein biosynthesis > ribosome biogenesis > large ribosomal subunit (LSU) > LSU processome > pre-60S ribosomal subunit nuclear assembly > ARPF2-ARRS1 assembly complex

Organism: Zoysia japonica ssp. nagirizaki
Source: MapMan bin assignment (PLAZA 5.0)

Protein biosynthesis > ribosome biogenesis > large ribosomal subunit (LSU) > LSU processome > pre-60S ribosomal subunit nuclear assembly > ARPF2-ARRS1 assembly complex > component ARPF2 (1):
Zjn_sc00027.1.g05310.1.sm.mkhc

Protein biosynthesis > ribosome biogenesis > large ribosomal subunit (LSU) > LSU processome > pre-60S ribosomal subunit nuclear assembly > ARPF2-ARRS1 assembly complex > component ARRS1 (2):
Zjn_sc00058.1.g02200.1.sm.mkhc, Zjn_sc00006.1.g02860.1.sm.mkhc

Identifier: 17.1.2.2.1.11
Parent bin: Protein biosynthesis > ribosome biogenesis > large ribosomal subunit (LSU) > LSU processome > pre-60S ribosomal subunit nuclear assembly
Child terms with annotated genes: Protein biosynthesis > ribosome biogenesis > large ribosomal subunit (LSU) > LSU processome > pre-60S ribosomal subunit nuclear assembly > ARPF2-ARRS1 assembly complex > component ARPF2 (1); Protein biosynthesis > ribosome biogenesis > large ribosomal subunit (LSU) > LSU processome > pre-60S ribosomal subunit nuclear assembly > ARPF2-ARRS1 assembly complex > component ARRS1 (2)
